A KEGG organism pathway
Organism: Desulfofustis limnaeus (Prokaryotes > Bacteria > Thermodesulfobacteriota > Desulfofustis)
Derived from the reference map by orthology, which does not show that the pathway is active here.

Reactions:
* 5-Oxopentanoate <=> Glutarate. 5-Oxopentanoate + NAD+ + H2O <=> Glutarate + NADH + H+ (R02401, EC 1.2.1.20). Catalysed by succinate-semialdehyde dehydrogenase / glutarate-semialdehyde dehydrogenase: gabD (DPPLL_12840).
* Glutaryl-CoA => Crotonoyl-CoA. Glutaryl-CoA + Electron-transferring flavoprotein <=> Crotonoyl-CoA + Reduced electron-transferring flavoprotein + CO2 (R02488, EC 1.3.8.6). Catalysed by glutaryl-CoA dehydrogenase: DPPLL_26890.
* Acetoacetyl-CoA => Acetyl-CoA. 2 Acetyl-CoA <=> CoA + Acetoacetyl-CoA (R00238, EC 2.3.1.9). Catalysed by acetyl-CoA C-acetyltransferase: DPPLL_33190.
* L-Lysine <=> D-Lysine (R00460, EC 5.1.1.10). Catalysed by amino-acid racemase: DPPLL_26100.
* L-2-Aminoadipate 6-semialdehyde <=> L-2-Aminoadipate (R13037). Catalysed by L-aminoadipate-semialdehyde dehydrogenase: pcd (DPPLL_26880).
* Enzyme N6-(dihydrolipoyl)lysine => Enzyme N6-(lipoyl)lysine. Enzyme N6-(dihydrolipoyl)lysine + NAD+ <=> Enzyme N6-(lipoyl)lysine + NADH + H+ (R07618, EC 1.8.1.4). Catalysed by dihydrolipoyl dehydrogenase: lpdA (DPPLL_11560), lpd (DPPLL_26150).
* L-Lysine <=> (3S)-3,6-Diaminohexanoate (R00461, EC 5.4.3.2). Catalysed by lysine 2,3-aminomutase: yjeK (DPPLL_14770), kamA_1 (DPPLL_28040), kamA_2 (DPPLL_35990).

Name of this pathway: Lysine degradation - Desulfofustis limnaeus
KEGG pathway dlm00310
Class: Metabolism > Amino acid metabolism
